Carbohydrate-active enzymes of one genome, by CAZy family (locus or protein name [GenBank protein]).
Glycoside Hydrolases (GH) in 45 proteins; GlycosylTransferases (GT) in 43 proteins; Carbohydrate Esterases (CE) in 3 proteins; Carbohydrate-Binding Modules (CBM) in 12 proteins

GH1 (2): SEEA0421_000750 [AKC49980.1]; SEEA0421_004490 [AKC50682.1]
GH3 (2): SEEA0421_019675 [AKC53486.1]; SEEA0421_018115 [AKC53199.1]
GH4 (2): SEEA0421_017550 [AKC53096.1]; SEEA0421_007110 [AKC51154.1]
GH8 (1): SEEA0421_003640 [AKC50517.1]
GH13 (4): SEEA0421_007960 [AKC51312.1]; SEEA0421_014250 [AKC52484.1]; SEEA0421_003895 (MalS) [AKC50565.1]; SEEA0421_016315 [AKC52866.1]
GH18+CBM5 (1): SEEA0421_008905 [AKC51482.1]
GH19+CBM73 (1): SEEA0421_010055 [AKC51705.1]
GH23 (6): SEEA0421_022945 [AKC54098.1]; SEEA0421_015065 [AKC52632.1]; SEEA0421_021635 [AKC53858.1]; SEEA0421_008725 [AKC51447.1]; SEEA0421_006685 [AKC51070.1]; SEEA0421_001060 (MltC) [AKC50040.1]
GH23+CBM50+CBM50 (1): SEEA0421_010190 (MltD) [AKC51726.1]
GH24 (2): SEEA0421_003580 (fragment) [AKC50505.1]; SEEA0421_022250 [AKC53971.1]
GH30 (1): SEEA0421_007830 [AKC51287.1]
GH31 (3): SEEA0421_009025 [AKC51505.1]; SEEA0421_005680 [AKC50889.1]; SEEA0421_004330 [AKC50652.1]
GH33 (1): SEEA0421_017875 [AKC53155.1]
GH37 (2): SEEA0421_015080 (TreA) [AKC52635.1]; SEEA0421_003570 (TreF) [AKC50503.1]
GH43 (1): SEEA0421_009585 [AKC51614.1]
GH73 (2): SEEA0421_003885 [AKC50564.1]; SEEA0421_018255 (FlgJ) [AKC53226.1]
GH77 (1): SEEA0421_003140 (MalQ) [AKC50421.1]
GH102 (1): SEEA0421_000430 (MltA) [AKC49920.1]
GH103 (1): SEEA0421_022710 [AKC54054.1]
GH105 (1): SEEA0421_014510 [AKC52530.1]
GH108 (1): SEEA0421_008895 [AKC51480.1]
GH127 (1): SEEA0421_003970 [AKC50580.1]
GH186 (1): SEEA0421_015970 [AKC52802.1]
GHnc (1): SEEA0421_004620 [AKC50708.1]
GT1 (1): SEEA0421_022395 [AKC53998.1]
GT2 (10): SEEA0421_019200 [AKC53393.1]; SEEA0421_019210 [AKC53395.1]; SEEA0421_019330 [AKC53418.1]; SEEA0421_011590 [AKC51992.1]; SEEA0421_003650 (BcsA) [AKC50519.1]; SEEA0421_019350 [AKC53422.1]; SEEA0421_018410 [AKC53256.1]; SEEA0421_006620 [AKC51057.1]; SEEA0421_004120 [AKC50610.1]; SEEA0421_020260 [AKC53598.1]
GT4 (7): SEEA0421_019305 [AKC53413.1]; SEEA0421_019205 [AKC53394.1]; SEEA0421_004195 [AKC50625.1]; SEEA0421_004180 [AKC50622.1]; SEEA0421_019275 [AKC53407.1]; SEEA0421_019340 [AKC53420.1]; SEEA0421_004155 [AKC50617.1]
GT5 (1): SEEA0421_003240 (GlgA) [AKC50441.1]
GT8 (2): SEEA0421_004175 [AKC50621.1]; SEEA0421_004170 [AKC50620.1]
GT9 (3): SEEA0421_004200 [AKC50626.1]; SEEA0421_004140 [AKC50614.1]; SEEA0421_004145 [AKC50615.1]
GT19 (1): SEEA0421_010035 (LpxB) [AKC51701.1]
GT20 (1): SEEA0421_014425 [AKC52514.1]
GT26 (1): SEEA0421_005240 [AKC50813.1]
GT28 (1): SEEA0421_009475 (MurG) [AKC51592.1]
GT30 (1): SEEA0421_004205 [AKC50627.1]
GT35 (2): SEEA0421_003145 [AKC50422.1]; SEEA0421_003235 [AKC50440.1]
GT51 (4): SEEA0421_021455 [AKC53823.1]; SEEA0421_002190 (MtgA) [AKC50244.1]; SEEA0421_009830 (MrcB) [AKC51661.1]; SEEA0421_003035 (MrcA) [AKC50401.1]
GT56 (1): SEEA0421_005230 [AKC50811.1]
GT73 (1): SEEA0421_004160 [AKC50618.1]
GT83 (1): SEEA0421_020275 (ArnT) [AKC53601.1]
GT119 (2): SEEA0421_009470 (FtsW) [AKC51591.1]; SEEA0421_011960 (MrdB) [AKC52065.1]
GT120 (1): SEEA0421_005235 (WzyE) [AKC50812.1]
GT121 (1): SEEA0421_004150 (RfaL) [AKC50616.1]
GTnc (1): SEEA0421_006365 [AKC51014.1]
CE8 (1): SEEA0421_012655 [AKC52182.1]
CE9 (1): SEEA0421_012195 (NagA) [AKC52101.1]
CE11 (1): SEEA0421_009505 (LpxC) [AKC51598.1]
CBM34+GH13 (1): SEEA0421_010820 [AKC51843.1]
CBM48+GH13 (4): SEEA0421_016310 [AKC52865.1]; SEEA0421_016320 [AKC52867.1]; SEEA0421_003255 [AKC50444.1]; SEEA0421_003250 [AKC50443.1]
CBM50 (4): SEEA0421_000075 (NlpD) [AKC49850.1]; SEEA0421_014615 [AKC52550.1]; SEEA0421_000680 [AKC54137.1]; SEEA0421_022515 [AKC54021.1]

Together, these records describe Salmonella enterica subsp. enterica serovar Agona str. 460004 2-1.